Pathway: Quorum sensing - Cupriavidus oxalaticus
KEGG pathway cox02024
Organism: Cupriavidus oxalaticus (Prokaryotes > Bacteria > Betaproteobacteria > Cupriavidus)
Derived from the reference map by orthology, which does not show that the pathway is active here.
Class: Cellular Processes > Cellular community - prokaryotes

Quorum sensing (QS) is a regulatory system that allows bacteria to share information about cell density and adjust gene expression accordingly. All QS bacteria produce and release chemical signal molecules called autoinducers (AIs) that increase in concentration as a function of cell density. The most commonly studied AIs belong to one of the following three categories: acylated homoserine lactones, also referred to as AI-1, used by Gram-negative bacteria; peptide signals, used by Gram-positive bacteria; and AI-2, used by both Gram-negative and Gram-positive bacteria. QS can be divided into at least 4 steps: production of AIs by the bacterial cell; release of AIs, either actively or passively, into the surrounding environment; recognition of AIs by specific receptors; and leading to changes in gene regulation once they exceed a threshold concentration. The processes controlled by QS include virulence, competence, conjugation, antibiotic production, motility, sporulation, and biofilm formation.

Interactions and regulation (reference wiring, genes placed by orthology):
* Key: -> activation, -| inhibition, => induced expression, =| repressed expression, --- binding, -+- dissociation, ..> indirect effect, -/- lost interaction, ... state change.
* E0W60_02740 [cqsA] is linked to E0W60_02745 [cqsS] via CAI-1
* E0W60_17080 [qseC] -> E0W60_17075 [qseB]; kdpE (phosphorylation)
* E0W60_17075 [qseB] => flhD; flhC
* E0W60_09840 [qsmR] => flhC; flhD

Genes:
* E0W60_02740: quorum-sensing autoinducer synthase [K10915; EC 2.3.-.-]
* E0W60_02745: HAMP domain-containing histidine kinase [K10916; EC 2.7.13.3, 3.1.3.-]
* E0W60_05375: RNA-binding protein hfq [K03666]
* E0W60_21275: RNA chaperone Hfq [K03666]
* E0W60_25650: anthranilate synthase component I [K01657; EC 4.1.3.27]
* E0W60_25655: aminodeoxychorismate/anthranilate synthase component II [K01658; EC 4.1.3.27]
* aroG (E0W60_15860): 3-deoxy-7-phosphoheptulonate synthase [K01626; EC 2.5.1.54]
* E0W60_05050: 3-deoxy-7-phosphoheptulonate synthase [K01626; EC 2.5.1.54]
* E0W60_17080: two-component sensor histidine kinase [K07645; EC 2.7.13.3]
* E0W60_17075: response regulator [K07666]
* flhD (E0W60_01795): flagellar transcriptional regulator FlhD [K02403]
* flhC (E0W60_09855): flagellar transcriptional regulator FlhC [K02402]
* kdpE (E0W60_12590): two-component system response regulator KdpE [K07667]
* panP (E0W60_18510): putative pyridoxal-dependent aspartate 1-decarboxylase [K01580; EC 4.1.1.15]
* trbB (E0W60_36635): P-type conjugative transfer ATPase TrbB [K20527; EC 7.4.2.8]
* E0W60_36640: conjugal transfer protein TrbC [K20528]
* E0W60_35555: conjugal transfer protein [K20529]
* E0W60_36645: conjugal transfer protein TrbD [K20529]
* E0W60_35550: conjugal transfer protein [K20530; EC 7.4.2.8]
* E0W60_36650: VirB4 family type IV secretion/conjugal transfer ATPase [K20530; EC 7.4.2.8]
* trbJ (E0W60_36675): P-type conjugative transfer protein TrbJ [K20266]
* trbL (E0W60_36685): P-type conjugative transfer protein TrbL [K07344]
* E0W60_35575: type IV secretion system protein [K20531]
* E0W60_36655: conjugal transfer protein TrbF [K20531]
* E0W60_35580: conjugal transfer protein TrbG [K20532]
* trbG (E0W60_36660): P-type conjugative transfer protein TrbG [K20532]
* E0W60_36665: conjugal transfer protein TrbH [K20267]
* E0W60_35585: TrbI/VirB10 family protein [K20533]
* E0W60_36670: TrbI/VirB10 family protein [K20533]
* E0W60_22460: branched-chain amino acid ABC transporter substrate-binding protein [K01999]
* E0W60_28565: ABC transporter substrate-binding protein [K01999]
* E0W60_13505: ABC transporter substrate-binding protein [K01999]
* E0W60_12030: ABC transporter permease [K01999]
* E0W60_20760: ABC transporter permease [K01999]
* E0W60_08645: ABC transporter substrate-binding protein [K01999]
* E0W60_03985: ethanolamine utilization protein EutJ [K01999]
* E0W60_17020: ABC transporter permease [K01999]
* E0W60_34945: ABC transporter substrate-binding protein [K01999]
* E0W60_24105: ABC transporter substrate-binding protein [K01999]
* E0W60_24220: branched-chain amino acid ABC transporter substrate-binding protein [K01999]
* E0W60_08935: ABC transporter substrate-binding protein [K01999]
* E0W60_17410: branched-chain amino acid ABC transporter substrate-binding protein [K01999]
* E0W60_18535: ABC transporter substrate-binding protein [K01999]
* E0W60_15435: branched-chain amino acid ABC transporter substrate-binding protein [K01999]
* E0W60_32385: ABC transporter substrate-binding protein [K01999]
* E0W60_10175: ABC transporter substrate-binding protein [K01999]
* E0W60_27315: branched-chain amino acid ABC transporter substrate-binding protein [K01999]
* E0W60_27440: ABC transporter substrate-binding protein [K01999]
* E0W60_31710: ABC transporter substrate-binding protein [K01999]
* E0W60_27465: ABC transporter substrate-binding protein [K01999]
* E0W60_31810: branched-chain amino acid ABC transporter substrate-binding protein [K01999]
* E0W60_19685: ABC transporter substrate-binding protein [K01999]
* livH (E0W60_22455): high-affinity branched-chain amino acid ABC transporter permease LivH [K01997]
* E0W60_28575: branched-chain amino acid ABC transporter permease [K01997]
* E0W60_12020: branched-chain amino acid ABC transporter permease [K01997]
* E0W60_20745: branched-chain amino acid ABC transporter permease [K01997]
* E0W60_08625: branched-chain amino acid ABC transporter permease [K01997]
* E0W60_03965: branched-chain amino acid ABC transporter permease [K01997]
* E0W60_17025: branched-chain amino acid ABC transporter permease [K01997]
* E0W60_24215: branched-chain amino acid ABC transporter permease [K01997]
* E0W60_08920: branched-chain amino acid ABC transporter permease [K01997]
* E0W60_17415: branched-chain amino acid ABC transporter permease [K01997]
* E0W60_18540: branched-chain amino acid ABC transporter permease [K01997]
* E0W60_19680: branched-chain amino acid ABC transporter permease [K01997]
* E0W60_32380: branched-chain amino acid ABC transporter permease [K01997]
* E0W60_27435: branched-chain amino acid ABC transporter permease [K01997]
* E0W60_31705: branched-chain amino acid ABC transporter permease [K01997]
* E0W60_27460: branched-chain amino acid ABC transporter permease [K01997]
* E0W60_31805: branched-chain amino acid ABC transporter permease [K01997]
* E0W60_32375: branched-chain amino acid ABC transporter ATP-binding protein/permease [K01995, K01998]
* E0W60_27430: ATP-binding cassette domain-containing protein [K01995, K01998]
* E0W60_24210: ABC transporter ATP-binding protein [K01998]
* E0W60_28570: branched-chain amino acid ABC transporter permease [K01998]
* E0W60_12025: branched-chain amino acid ABC transporter permease [K01998]
* E0W60_20740: branched-chain amino acid ABC transporter permease [K01998]
* E0W60_03970: branched-chain amino acid ABC transporter permease [K01998]
* E0W60_17030: branched-chain amino acid ABC transporter permease [K01998]
* E0W60_08620: branched-chain amino acid ABC transporter permease [K01998]
* E0W60_08915: branched-chain amino acid ABC transporter permease [K01998]
* E0W60_17420: branched-chain amino acid ABC transporter permease [K01998]
* E0W60_22450: high-affinity branched-chain amino acid ABC transporter permease LivM [K01998]
* E0W60_18545: branched-chain amino acid ABC transporter permease [K01998]
* E0W60_31700: branched-chain amino acid ABC transporter permease [K01998]
* E0W60_27455: branched-chain amino acid ABC transporter permease [K01998]
* E0W60_31800: branched-chain amino acid ABC transporter permease [K01998]
* E0W60_19675: branched-chain amino acid ABC transporter permease [K01998]
* E0W60_19670: ABC transporter ATP-binding protein [K01995]
* E0W60_22445: ABC transporter ATP-binding protein [K01995]
* E0W60_28585: ABC transporter ATP-binding protein [K01995]
* E0W60_12015: ABC transporter ATP-binding protein [K01995]
* E0W60_20755: ABC transporter ATP-binding protein [K01995]
* E0W60_08635: ABC transporter ATP-binding protein [K01995]
* E0W60_03975: ABC transporter ATP-binding protein [K01995]
* E0W60_17035: ABC transporter ATP-binding protein [K01995]
* E0W60_24205: ABC transporter ATP-binding protein [K01995]
* E0W60_08930: ABC transporter ATP-binding protein [K01995]
* E0W60_17425: ABC transporter ATP-binding protein [K01995]
* E0W60_18550: ABC transporter ATP-binding protein [K01995]
* E0W60_31695: ABC transporter ATP-binding protein [K01995]
* E0W60_27475: ABC transporter ATP-binding protein [K01995]
* E0W60_31795: ABC transporter ATP-binding protein [K01995]
* E0W60_24200: ABC transporter ATP-binding protein [K01996]
* E0W60_28580: ABC transporter ATP-binding protein [K01996]
* E0W60_12035: ABC transporter ATP-binding protein [K01996]
* E0W60_20750: ABC transporter ATP-binding protein [K01996]
* E0W60_03980: ABC transporter ATP-binding protein [K01996]
* E0W60_17040: ABC transporter ATP-binding protein [K01996]
* E0W60_08630: ABC transporter ATP-binding protein [K01996]
* E0W60_08925: ABC transporter ATP-binding protein [K01996]
* E0W60_17430: ABC transporter ATP-binding protein [K01996]
* E0W60_22440: ABC transporter ATP-binding protein [K01996]
* E0W60_18555: ABC transporter ATP-binding protein [K01996]
* E0W60_27425: ABC transporter ATP-binding protein [K01996]
* E0W60_31690: ABC transporter ATP-binding protein [K01996]
* E0W60_27470: ABC transporter ATP-binding protein [K01996]
* E0W60_31790: ABC transporter ATP-binding protein [K01996]
* E0W60_19665: ABC transporter ATP-binding protein [K01996]
* E0W60_32370: ABC transporter ATP-binding protein [K01996]
* E0W60_16460: long-chain-fatty-acid--CoA ligase [K01897; EC 6.2.1.3]
* E0W60_00940: long-chain fatty acid--CoA ligase [K01897; EC 6.2.1.3]
* E0W60_08340: long-chain fatty acid--CoA ligase [K01897; EC 6.2.1.3]
* E0W60_12010: long-chain fatty acid--CoA ligase [K01897; EC 6.2.1.3]
* E0W60_04210: long-chain fatty acid--CoA ligase [K01897; EC 6.2.1.3]
* E0W60_25820: long-chain fatty acid--CoA ligase [K01897; EC 6.2.1.3]
* E0W60_25500: long-chain fatty acid--CoA ligase [K01897; EC 6.2.1.3]
* E0W60_36500: long-chain-fatty-acid--CoA ligase [K01897; EC 6.2.1.3]
* E0W60_36545: long-chain-fatty-acid--CoA ligase [K01897; EC 6.2.1.3]
* E0W60_12005: Crp/Fnr family transcriptional regulator [K10914]
* E0W60_10660: Crp/Fnr family transcriptional regulator [K10914]
* E0W60_00360: Crp/Fnr family transcriptional regulator [K10914]
* E0W60_09125: Crp/Fnr family transcriptional regulator [K10914]
* E0W60_09840: IclR family transcriptional regulator [K20329]
* ribA (E0W60_02005): GTP cyclohydrolase II [K01497; EC 3.5.4.25]
* ribD (E0W60_23440): bifunctional diaminohydroxyphosphoribosylaminopyrimidine deaminase/5-amino-6-(5-phosphoribosylamino)uracil reductase RibD [K11752; EC 3.5.4.26, 1.1.1.193]
* E0W60_11630: EamA-like transporter family protein [K09936]
* E0W60_22715: efflux transporter outer membrane subunit [K18139]
* E0W60_25840: efflux transporter outer membrane subunit [K18139]
* adeC (E0W60_03670): AdeC/AdeK/OprM family multidrug efflux complex outer membrane factor [K18139]
* E0W60_08835: efflux transporter outer membrane subunit [K18139]
* E0W60_27835: efflux transporter outer membrane subunit [K18139]
* E0W60_09715: ABC transporter substrate-binding protein [K02035]
* E0W60_22535: ABC transporter substrate-binding protein [K02035]
* E0W60_16480: ABC transporter substrate-binding protein [K02035]
* E0W60_33390: ABC transporter substrate-binding protein [K02035]
* E0W60_33430: ABC transporter substrate-binding protein [K02035]
* E0W60_00755: ABC transporter substrate-binding protein [K02035]
* E0W60_25545: ABC transporter substrate-binding protein [K02035]
* E0W60_32465: ABC transporter substrate-binding protein [K02035]
* E0W60_09720: ABC transporter permease [K02033]
* E0W60_16485: ABC transporter permease [K02033]
* E0W60_33365: ABC transporter permease [K02033]
* E0W60_00745: ABC transporter permease [K02033]
* E0W60_25540: ABC transporter permease [K02033]
* E0W60_32470: ABC transporter permease [K02033]
* E0W60_09725: ABC transporter permease [K02034]
* E0W60_16490: ABC transporter permease [K02034]
* E0W60_33370: ABC transporter permease [K02034]
* E0W60_00750: ABC transporter permease [K02034]
* E0W60_25535: ABC transporter permease [K02034]
* E0W60_32475: ABC transporter permease [K02034]
* E0W60_09730: ABC transporter ATP-binding protein [K02031, K02032]
* E0W60_16495: ABC transporter ATP-binding protein [K02031]
* E0W60_33375: ABC transporter ATP-binding protein [K02031, K02032]
* E0W60_25530: ABC transporter ATP-binding protein [K02031]
* E0W60_32485: ABC transporter ATP-binding protein [K02031]
* E0W60_00760: ABC transporter ATP-binding protein [K02031]
* E0W60_00765: dipeptide ABC transporter ATP-binding protein [K02032]
* E0W60_32480: ABC transporter ATP-binding protein [K02032]
* yidC (E0W60_27915): membrane protein insertase YidC [K03217]
* mprA (E0W60_15895): MprA protease, GlyGly-CTERM protein-sorting domain-containing form [K14645; EC 3.4.21.-]
* secE (E0W60_26680): preprotein translocase subunit SecE [K03073]
* secG (E0W60_15460): preprotein translocase subunit SecG [K03075]
* secY (E0W60_26485): preprotein translocase subunit SecY [K03076]
* yajC (E0W60_24645): preprotein translocase subunit YajC [K03210]
* secA (E0W60_25380): preprotein translocase subunit SecA [K03070; EC 7.4.2.8]
* ftsY (E0W60_12385): signal recognition particle-docking protein FtsY [K03110]
* secB (E0W60_12250): protein-export chaperone SecB [K03071]
* E0W60_25260: signal recognition particle protein [K03106; EC 3.6.5.4]
* E0W60_10750: phospholipase C, phosphocholine-specific [K01114; EC 3.1.4.3]
* E0W60_29620: hypothetical protein [K20483; EC 3.13.2.4]

Compounds on the reference map, across all species:
Oxygen; Orthophosphate; Sulfate; Succinate semialdehyde; 4-Aminobutanoate; L-Noradrenaline; L-Adrenaline; L-Fucose; N-Butyryl-L-homoserine lactone; N-(3-Oxooctanoyl)homoserine lactone; N-Heptanoylhomoserine lactone; N-(3-Hydroxy-7-cis-tetradecenoyl)homoserine lactone; 2-Heptyl-3-hydroxy-quinolone; AI-2; 3',5'-Cyclic diGMP; CAI-1; N-Acyl-L-homoserine lactone; cis-11-Methyl-2-dodecenoic acid; 2-Heptyl-4(1H)-quinolone; N-(4-Coumaroyl)-L-homoserine lactone; (4S)-4-Hydroxy-5-phosphooxypentane-2,3-dione; N-(3-Hydroxybutanoyl)-L-homoserine lactone; N-Hexanoyl-L-homoserine lactone; N-(3-Oxohexanoyl)-L-homoserine lactone; N-Octanoyl-L-homoserine lactone; N-3-Hydroxyoctanoyl-L-homoserine lactone; N-3-Oxo-dodecanoyl-L-homoserine lactone; cis-2-Dodecenoic acid; AIP-1; CSP; CSP; Blp; SHP2; SHP3; cCF10; iCF10; cAD1; iAD1; ComX pheromone; PhrA pentapeptide; PhrC pentapeptide; PhrE pentapeptide; PhrF pentapeptide; PhrG pentapeptide; PhrH pentapeptide; PhrK pentapeptide; NprX peptide; PapR peptide; AIP-2; AIP-3; AIP-4; AgrD peptide; AgrD1 peptide; GBAP; R-THMF

Related pathways:
* Phenazine biosynthesis; Flagellar assembly
